Ascorbate and aldarate metabolism - Leifsonia sp. PS1209
KEGG pathway leif00053
Organism: Leifsonia sp. PS1209 (Prokaryotes > Bacteria > Actinomycetota > Leifsonia)
The steps and any description are KEGG's general ones. This genome's genes are matched to them by orthology.
Only part of this genome's gene assignments is listed here.
Class: Metabolism > Carbohydrate metabolism

## Reactions
- D-Glucuronate <=> L-Gulonate. L-Gulonate + NADP+ <=> D-Glucuronate + NADPH + H+ (R01481, EC 1.1.1.2). Catalysed by alcohol dehydrogenase (NADP+): HF024_18650.
- L-Ribulose 5-phosphate <=> D-Xylulose 5-phosphate (R05850, EC 5.1.3.4). Catalysed by L-ribulose-5-phosphate 4-epimerase: HF024_13800.
- D-Glucuronolactone <=> D-Glucarate. D-Glucuronolactone + NAD+ + 2 H2O <=> D-Glucarate + NADH + H+ (R02957, EC 1.2.1.3). Catalysed by aldehyde dehydrogenase (NAD+): HF024_07240.
- 2,5-Dioxopentanoate <=> 2-Oxoglutarate. 2,5-Dioxopentanoate + NADP+ + H2O <=> 2-Oxoglutarate + NADPH + H+ (R00264, EC 1.2.1.3). Catalysed by aldehyde dehydrogenase (NAD+): HF024_07240.
